Organism: Lonicera japonica
Source: MapMan bin assignment (PLAZA 5.0)

Genes assigned to this bin (3):
- Lj4A717G29
- Lj4A737T60
- Lju188C3T3

MapMan bin: Cytoskeleton organisation > microfilament network > actin-membrane compartment interaction > NET-type actin-membrane nexus protein families > actin-binding protein (NET2)
Identifier: 20.2.5.1.2
Parent bin: Cytoskeleton organisation > microfilament network > actin-membrane compartment interaction > NET-type actin-membrane nexus protein families
